FMN biosynthesis in Mariniphaga sediminis

Class: Cofactor biosynthesis. Proteins placed by automatic annotation (unreviewed entries).

Sub-pathway: FMN from riboflavin (ATP route)
Step 1 of 1: riboflavin kinase (EC 2.7.1.26); FAD synthase (EC 2.7.7.2). Genes: D1164_05860 (A0A399D3A2)
  riboflavin + ATP = FMN + ADP + H(+) [RHEA:14357]
  FMN + ATP + H(+) = FAD + diphosphate [RHEA:17237]
